One subsystem of EMBL GEMs Prevotella scopos JCM 17725 W2052, a genome-scale metabolic model of Prevotella scopos JCM 17725 W2052: 3 reactions and 3 genes.
The model file names no subsystems; reactions are grouped by the subsystem or pathway that their identifiers have in BiGG, VMH, KEGG or MetaCyc, so a group may be only a fragment of its pathway.

1. ACP1 FMN, EC 3.1.3.2
   FMN + H2O => Phosphate + Riboflavin  (cytosol)
   Genes: WP_025838313.1

2. GTP cyclohydrolase II
   GTP + 3 H2O => Formate + 2 H+ + Diphosphate + 2 5 Diamino 6 hydroxy 4 5 phosphoribosylamino pyrimidine  (cytosol)
   Genes: WP_025837927.1

3. Diaminohydroxyphosphoribosylaminopyrimidine deaminase
   H+ + H2O + 2 5 Diamino 6 hydroxy 4 5 phosphoribosylamino pyrimidine => 5-Amino-6-(5'-phosphoribosylamino)uracil + Ammonium  (cytosol)
   Genes: WP_065367680.1

Genes: WP_025838313.1, WP_065367680.1, WP_025837927.1

Subsystem: Riboflavin metabolism